Glycine cleavage in Salinimonas sediminis N102

Genome GCF_003429285.1 (Gammaproteobacteria); 5 of 5 orthologous groups present.

- GcvP1, Glycine cleavage system protein P (pyridoxal-binding), N-terminal domain (COG0403; EC 1.4.4.2): D0Y50_RS14465 (WP_117318794.1, 965 aa)
  N(6)-[(R)-lipoyl]-L-lysyl-[glycine-cleavage complex H protein] + glycine + H(+) = N(6)-[(R)-S(8)-aminomethyldihydrolipoyl]-L-lysyl-[glycine-cleavage complex H protein] + CO2
- GcvP2, Glycine cleavage system protein P (pyridoxal-binding), C-terminal domain (COG1003; EC 1.4.4.2): D0Y50_RS14465 (WP_117318794.1, 965 aa)
  N(6)-[(R)-lipoyl]-L-lysyl-[glycine-cleavage complex H protein] + glycine + H(+) = N(6)-[(R)-S(8)-aminomethyldihydrolipoyl]-L-lysyl-[glycine-cleavage complex H protein] + CO2
- GcvT, Glycine cleavage system protein T (aminomethyltransferase) (COG0404; EC 2.1.2.10): D0Y50_RS14475 (WP_117317601.1, 359 aa)
  N(6)-[(R)-S(8)-aminomethyldihydrolipoyl]-L-lysyl-[protein] + (6S)-5,6,7,8-tetrahydrofolate = N(6)-[(R)-dihydrolipoyl]-L-lysyl-[protein] + (6R)-5,10-methylene-5,6,7,8-tetrahydrofolate + NH4(+)
- GcvH, Glycine cleavage system protein H (lipoate-binding) (COG0509): D0Y50_RS14470 (WP_108567586.1, 129 aa)
- Lpd, Dihydrolipoyl dehydrogenase (COG1249; EC 1.8.1.4): D0Y50_RS07690 (WP_117316272.1, 717 aa), D0Y50_RS09885 (WP_012801201.1, 545 aa), D0Y50_RS12370 (WP_108568289.1, 678 aa), D0Y50_RS14585 (WP_117317620.1, 472 aa), D0Y50_RS15970 (WP_117317903.1, 476 aa), D0Y50_RS16960 (WP_108568728.1, 448 aa)
  N(6)-[(R)-dihydrolipoyl]-L-lysyl-[protein] + NAD(+) = N(6)-[(R)-lipoyl]-L-lysyl-[protein] + NADH + H(+)
